Fatty Acid Degradation in Streptomyces rochei NRRL B 2410
Subsystem of EMBL GEMs Streptomyces rochei NRRL B 2410, a genome-scale metabolic model of Streptomyces rochei NRRL B 2410. It holds 3 reactions and 5 genes.
The model file names no subsystems; reactions are grouped by the subsystem or pathway that their identifiers have in BiGG, VMH, KEGG or MetaCyc, so a group may be only a fragment of its pathway.

1. Acyl-CoA dehydrogenase (butanoyl-CoA), EC 1.3.99.2
   Crotonoyl-CoA + H+ + NADH → Butanoyl-CoA + NAD+  (cytosol)
   Genes: WP_019325287.1 or P7W03_RS14700 or P7W03_RS13415

2. Acyl-CoA dehydrogenase (hexanoyl-CoA), EC 1.3.1.44
   H+ + Trans-Hex-2-enoyl-CoA + NADH → Hexanoyl-CoA (n-C6:0CoA) + NAD+  (cytosol)
   Genes: WP_019325287.1 or P7W03_RS14700

3. Fatty acid  CoA ligase  tetradecanoate
   ATP + CoA + Tetradecanoate (n-C14:0) → AMP + Diphosphate + Tetradecanoyl-CoA (n-C14:0CoA)  (cytosol)
   Genes: WP_030978386.1 or WP_086875775.1